Organism: Marmota marmota marmota. Proteins placed by automatic annotation (unreviewed entries).

Sub-pathway: UDP-alpha-D-glucuronate from UDP-alpha-D-glucose
Step 1 of 1: UDP-glucose 6-dehydrogenase (EC 1.1.1.22). Genes: UGDH (A0A8C6EWJ5)
  UDP-alpha-D-glucose + 2 NAD(+) + H2O = UDP-alpha-D-glucuronate + 2 NADH + 3 H(+) [RHEA:23596]

Pathway: UDP-alpha-D-glucuronate biosynthesis (nucleotide-sugar biosynthesis) in Marmota marmota marmota.
